CTP biosynthesis via de novo pathway in Halopolyspora algeriensis

Class: Pyrimidine metabolism. Proteins placed by automatic annotation (unreviewed entries).

Sub-pathway: UDP from UMP (UMPK route)
Step 1 of 1: UMP kinase (EC 2.7.4.22). Genes: pyrH (DFQ14_11497, A0A368VGR2)
  UMP + ATP = UDP + ADP [RHEA:24400]

Sub-pathway: CTP from UDP
Step 2 of 2: CTP synthase (glutamine hydrolyzing) (EC 6.3.4.2). Genes: pyrG (DFQ14_104314, A0A368VUG9)
  UTP + L-glutamine + ATP + H2O = CTP + L-glutamate + ADP + phosphate + 2 H(+) [RHEA:26426]
  UTP + NH4(+) + ATP = CTP + ADP + phosphate + 2 H(+) [RHEA:16597]
  L-glutamine + H2O = L-glutamate + NH4(+) [RHEA:15889]
